Organism: Citrus clementina
Source: MapMan bin assignment (PLAZA 5.0)

Genes assigned to this bin (8):
Ciclev10023916m.g, LOC18051715, LOC18046330, LOC18047571, LOC18049390, LOC18055473, LOC18055465, LOC18037792

MapMan bin: Multi-process regulation > calcium-dependent signalling > CBL-CIPK calcium sensor and kinase complex > calcium sensor (CBL)
Identifier: 27.7.6.1
Parent bin: Multi-process regulation > calcium-dependent signalling > CBL-CIPK calcium sensor and kinase complex
